Organism: Candidatus Nanopelagicus limnes, genome GCF_002287885.2 (Actinomycetota); 14 of 15 orthologous groups of one pathway present.

- NuoB, NADH:ubiquinone oxidoreductase 20 kD subunit (chain B) or related Fe-S oxidoreductase (COG0377; EC 7.1.1.2): B1s21122_RS05855 (WP_095681222.1, 184 aa)
- NuoD, NADH:ubiquinone oxidoreductase 49 kD subunit (chain D) (COG0649; EC 7.1.1.2): B1s21122_RS05845 (WP_095680199.1, 446 aa)
- NuoK, NADH:ubiquinone oxidoreductase subunit 11 or 4L (chain K) (COG0713; EC 7.1.1.2): B1s21122_RS05810 (WP_095680205.1, 99 aa)
- NuoA, NADH:ubiquinone oxidoreductase subunit 3 (chain A) (COG0838; EC 7.1.1.2): B1s21122_RS05860 (WP_095680197.1, 123 aa)
- NuoJ, NADH:ubiquinone oxidoreductase subunit 6 (chain J) (COG0839; EC 7.1.1.2): B1s21122_RS05815 (WP_095681223.1, 260 aa)
- NuoC, NADH:ubiquinone oxidoreductase 27 kD subunit (chain C) (COG0852; EC 7.1.1.2): B1s21122_RS05850 (WP_095680198.1, 209 aa)
- NuoH, NADH:ubiquinone oxidoreductase subunit 1 (chain H) (COG1005; EC 7.1.1.2): B1s21122_RS05825 (WP_095680203.1, 407 aa)
- NuoN, NADH:ubiquinone oxidoreductase subunit 2 (chain N) (COG1007; EC 7.1.1.2): B1s21122_RS05795 (WP_095680208.1, 502 aa)
- NuoM, NADH:ubiquinone oxidoreductase subunit 4 (chain M) (COG1008; EC 7.1.1.2): B1s21122_RS05800 (WP_095680207.1, 501 aa)
- NuoL, Membrane H+-translocase/NADH:ubiquinone oxidoreductase subunit 5 (chain L)/Multisubunit Na+/H+ antiporter, MnhA subunit (COG1009; EC 7.1.1.2): B1s21122_RS05805 (WP_095680206.1, 629 aa)
- NuoG, NADH dehydrogenase/NADH:ubiquinone oxidoreductase 75 kD subunit (chain G) (COG1034; EC 7.1.1.2): B1s21122_RS05830 (WP_095680202.1, 781 aa)
- NuoI, Formate hydrogenlyase subunit 6/NADH:ubiquinone oxidoreductase 23 kD subunit (chain I) (COG1143; EC 7.1.1.2): B1s21122_RS05820 (WP_095680204.1, 207 aa)
- NuoF, NADH:ubiquinone oxidoreductase, NADH-binding 51 kD subunit (chain F) (COG1894; EC 7.1.1.2): B1s21122_RS05835 (WP_095680201.1, 434 aa)
- NuoE, NADH:ubiquinone oxidoreductase 24 kD subunit (chain E) (COG1905; EC 7.1.1.2): B1s21122_RS05840 (WP_095680200.1, 208 aa)
Not found in this genome: NDUFA12 (COG3761)

Pathway or system: NADH dehydrogenase.
